Organism: Fragaria vesca
Source: PlantRegMap
Method: promoter scan with the factor's binding motif, no further support

Genes with the motif in their promoter (954):
gene00108-v1.0-hybrid, gene00156-v1.0-hybrid, gene00241-v1.0-hybrid, gene00318-v1.0-hybrid, gene00328-v1.0-hybrid, gene00384-v1.0-hybrid, gene00388-v1.0-hybrid, gene00445-v1.0-hybrid, gene00460-v1.0-hybrid, gene00471-v1.0-hybrid, gene00523-v1.0-hybrid, gene00528-v1.0-hybrid, gene00531-v1.0-hybrid, gene00633-v1.0-hybrid, gene00662-v1.0-hybrid, gene00663-v1.0-hybrid, gene00675-v1.0-hybrid, gene00687-v1.0-hybrid, gene00842-v1.0-hybrid, gene00857-v1.0-hybrid, gene00910-v1.0-hybrid, gene01003-v1.0-hybrid, gene01030-v1.0-hybrid, gene01077-v1.0-hybrid, gene01126-v1.0-hybrid,
gene01165-v1.0-hybrid, gene01225-v1.0-hybrid, gene01245-v1.0-hybrid, gene01249-v1.0-hybrid, gene01306-v1.0-hybrid, gene01388-v1.0-hybrid, gene01417-v1.0-hybrid, gene01499-v1.0-hybrid, gene01566-v1.0-hybrid, gene01567-v1.0-hybrid, gene01583-v1.0-hybrid, gene01603-v1.0-hybrid, gene01617-v1.0-hybrid, gene01618-v1.0-hybrid, gene01636-v1.0-hybrid, gene01637-v1.0-hybrid, gene01696-v1.0-hybrid, gene01755-v1.0-hybrid, gene01766-v1.0-hybrid, gene01790-v1.0-hybrid, gene01819-v1.0-hybrid, gene01821-v1.0-hybrid, gene01862-v1.0-hybrid, gene01939-v1.0-hybrid, gene01972-v1.0-hybrid,
gene01979-v1.0-hybrid, gene01982-v1.0-hybrid, gene02025-v1.0-hybrid, gene02026-v1.0-hybrid, gene02031-v1.0-hybrid, gene02047-v1.0-hybrid, gene02135-v1.0-hybrid, gene02184-v1.0-hybrid, gene02194-v1.0-hybrid, gene02223-v1.0-hybrid, gene02236-v1.0-hybrid, gene02237-v1.0-hybrid, gene02244-v1.0-hybrid, gene02278-v1.0-hybrid, gene02411-v1.0-hybrid, gene02428-v1.0-hybrid, gene02429-v1.0-hybrid, gene02442-v1.0-hybrid, gene02483-v1.0-hybrid, gene02500-v1.0-hybrid, gene02563-v1.0-hybrid, gene02580-v1.0-hybrid, gene02665-v1.0-hybrid, gene02666-v1.0-hybrid, gene02684-v1.0-hybrid,
gene02691-v1.0-hybrid, gene02703-v1.0-hybrid, gene02726-v1.0-hybrid, gene02727-v1.0-hybrid, gene02728-v1.0-hybrid, gene03013-v1.0-hybrid, gene03015-v1.0-hybrid, gene03051-v1.0-hybrid, gene03058-v1.0-hybrid, gene03070-v1.0-hybrid, gene03127-v1.0-hybrid, gene03128-v1.0-hybrid, gene03153-v1.0-hybrid, gene03221-v1.0-hybrid, gene03301-v1.0-hybrid, gene03342-v1.0-hybrid, gene03343-v1.0-hybrid, gene03347-v1.0-hybrid, gene03358-v1.0-hybrid, gene03386-v1.0-hybrid, gene03387-v1.0-hybrid, gene03394-v1.0-hybrid, gene03496-v1.0-hybrid, gene03573-v1.0-hybrid, gene03595-v1.0-hybrid,
gene03599-v1.0-hybrid, gene03601-v1.0-hybrid, gene03611-v1.0-hybrid, gene03683-v1.0-hybrid, gene03737-v1.0-hybrid, gene03738-v1.0-hybrid, gene03747-v1.0-hybrid, gene03760-v1.0-hybrid, gene03783-v1.0-hybrid, gene03784-v1.0-hybrid, gene03799-v1.0-hybrid, gene03811-v1.0-hybrid, gene03876-v1.0-hybrid, gene03944-v1.0-hybrid, gene03955-v1.0-hybrid, gene03965-v1.0-hybrid, gene03979-v1.0-hybrid, gene03983-v1.0-hybrid, gene04186-v1.0-hybrid, gene04198-v1.0-hybrid, gene04222-v1.0-hybrid, gene04261-v1.0-hybrid, gene04308-v1.0-hybrid, gene04400-v1.0-hybrid, gene04404-v1.0-hybrid,
gene04411-v1.0-hybrid, gene04421-v1.0-hybrid, gene04455-v1.0-hybrid, gene04479-v1.0-hybrid, gene04493-v1.0-hybrid, gene04518-v1.0-hybrid, gene04528-v1.0-hybrid, gene04529-v1.0-hybrid, gene04530-v1.0-hybrid, gene04557-v1.0-hybrid, gene04814-v1.0-hybrid, gene04839-v1.0-hybrid, gene04859-v1.0-hybrid, gene04881-v1.0-hybrid, gene04919-v1.0-hybrid, gene05022-v1.0-hybrid, gene05037-v1.0-hybrid, gene05055-v1.0-hybrid, gene05064-v1.0-hybrid, gene05089-v1.0-hybrid, gene05097-v1.0-hybrid, gene05099-v1.0-hybrid, gene05132-v1.0-hybrid, gene05154-v1.0-hybrid, gene05182-v1.0-hybrid,
gene05183-v1.0-hybrid, gene05203-v1.0-hybrid, gene05488-v1.0-hybrid, gene05511-v1.0-hybrid, gene05517-v1.0-hybrid, gene05566-v1.0-hybrid, gene05567-v1.0-hybrid, gene05579-v1.0-hybrid, gene05792-v1.0-hybrid, gene05793-v1.0-hybrid, gene05845-v1.0-hybrid, gene05861-v1.0-hybrid, gene05888-v1.0-hybrid, gene05895-v1.0-hybrid, gene05912-v1.0-hybrid, gene05930-v1.0-hybrid, gene05968-v1.0-hybrid, gene05970-v1.0-hybrid, gene06007-v1.0-hybrid, gene06072-v1.0-hybrid, gene06084-v1.0-hybrid, gene06092-v1.0-hybrid, gene06116-v1.0-hybrid, gene06176-v1.0-hybrid, gene06458-v1.0-hybrid,
gene06476-v1.0-hybrid, gene06481-v1.0-hybrid, gene06504-v1.0-hybrid, gene06589-v1.0-hybrid, gene06615-v1.0-hybrid, gene06633-v1.0-hybrid, gene06654-v1.0-hybrid, gene06711-v1.0-hybrid, gene06725-v1.0-hybrid, gene06752-v1.0-hybrid, gene06779-v1.0-hybrid, gene06783-v1.0-hybrid, gene06845-v1.0-hybrid, gene06863-v1.0-hybrid, gene06864-v1.0-hybrid, gene06916-v1.0-hybrid, gene07034-v1.0-hybrid, gene07058-v1.0-hybrid, gene07331-v1.0-hybrid, gene07377-v1.0-hybrid, gene07394-v1.0-hybrid, gene07409-v1.0-hybrid, gene07455-v1.0-hybrid, gene07456-v1.0-hybrid, gene07493-v1.0-hybrid,
gene07499-v1.0-hybrid, gene07501-v1.0-hybrid, gene07504-v1.0-hybrid, gene07515-v1.0-hybrid, gene07532-v1.0-hybrid, gene07692-v1.0-hybrid, gene07754-v1.0-hybrid, gene07777-v1.0-hybrid, gene07802-v1.0-hybrid, gene07817-v1.0-hybrid, gene07947-v1.0-hybrid, gene07985-v1.0-hybrid, gene08041-v1.0-hybrid, gene08048-v1.0-hybrid, gene08049-v1.0-hybrid, gene08053-v1.0-hybrid, gene08072-v1.0-hybrid, gene08093-v1.0-hybrid, gene08102-v1.0-hybrid, gene08168-v1.0-hybrid, gene08255-v1.0-hybrid, gene08309-v1.0-hybrid, gene08317-v1.0-hybrid, gene08384-v1.0-hybrid, gene08399-v1.0-hybrid,
gene08511-v1.0-hybrid, gene08585-v1.0-hybrid, gene08616-v1.0-hybrid, gene08700-v1.0-hybrid, gene08702-v1.0-hybrid, gene08726-v1.0-hybrid, gene08869-v1.0-hybrid, gene08920-v1.0-hybrid, gene08938-v1.0-hybrid, gene09024-v1.0-hybrid, gene09092-v1.0-hybrid, gene09094-v1.0-hybrid, gene09110-v1.0-hybrid, gene09214-v1.0-hybrid, gene09262-v1.0-hybrid, gene09272-v1.0-hybrid, gene09302-v1.0-hybrid, gene09414-v1.0-hybrid, gene09430-v1.0-hybrid, gene09451-v1.0-hybrid, gene09500-v1.0-hybrid, gene09504-v1.0-hybrid, gene09516-v1.0-hybrid, gene09522-v1.0-hybrid, gene09560-v1.0-hybrid,
gene09587-v1.0-hybrid, gene09617-v1.0-hybrid, gene09642-v1.0-hybrid, gene09644-v1.0-hybrid, gene09708-v1.0-hybrid, gene09721-v1.0-hybrid, gene09725-v1.0-hybrid, gene09785-v1.0-hybrid, gene09805-v1.0-hybrid, gene09807-v1.0-hybrid, gene09861-v1.0-hybrid, gene09928-v1.0-hybrid, gene09958-v1.0-hybrid, gene09967-v1.0-hybrid, gene10008-v1.0-hybrid, gene10018-v1.0-hybrid, gene10073-v1.0-hybrid, gene10095-v1.0-hybrid, gene10174-v1.0-hybrid, gene10244-v1.0-hybrid, gene10304-v1.0-hybrid, gene10337-v1.0-hybrid, gene10340-v1.0-hybrid, gene10409-v1.0-hybrid, gene10410-v1.0-hybrid,
gene10421-v1.0-hybrid, gene10422-v1.0-hybrid, gene10437-v1.0-hybrid, gene10518-v1.0-hybrid, gene10522-v1.0-hybrid, gene10528-v1.0-hybrid, gene10535-v1.0-hybrid, gene10562-v1.0-hybrid, gene10583-v1.0-hybrid, gene10589-v1.0-hybrid, gene10604-v1.0-hybrid, gene10652-v1.0-hybrid, gene10656-v1.0-hybrid, gene10657-v1.0-hybrid, gene10658-v1.0-hybrid, gene10670-v1.0-hybrid, gene10728-v1.0-hybrid, gene10773-v1.0-hybrid, gene10846-v1.0-hybrid, gene10884-v1.0-hybrid, gene10919-v1.0-hybrid, gene10970-v1.0-hybrid, gene11039-v1.0-hybrid, gene11049-v1.0-hybrid, gene11078-v1.0-hybrid,
gene11090-v1.0-hybrid, gene11111-v1.0-hybrid, gene11118-v1.0-hybrid, gene11121-v1.0-hybrid, gene11181-v1.0-hybrid, gene11213-v1.0-hybrid, gene11225-v1.0-hybrid, gene11235-v1.0-hybrid, gene11299-v1.0-hybrid, gene11300-v1.0-hybrid, gene11332-v1.0-hybrid, gene11343-v1.0-hybrid, gene11353-v1.0-hybrid, gene11366-v1.0-hybrid, gene11367-v1.0-hybrid, gene11385-v1.0-hybrid, gene11440-v1.0-hybrid, gene11500-v1.0-hybrid, gene11503-v1.0-hybrid, gene11511-v1.0-hybrid, gene11553-v1.0-hybrid, gene11588-v1.0-hybrid, gene11589-v1.0-hybrid, gene11608-v1.0-hybrid, gene11616-v1.0-hybrid,
gene11642-v1.0-hybrid, gene11675-v1.0-hybrid, gene11737-v1.0-hybrid, gene11773-v1.0-hybrid, gene11782-v1.0-hybrid, gene11809-v1.0-hybrid, gene11848-v1.0-hybrid, gene11900-v1.0-hybrid, gene12058-v1.0-hybrid, gene12059-v1.0-hybrid, gene12076-v1.0-hybrid, gene12089-v1.0-hybrid, gene12118-v1.0-hybrid, gene12121-v1.0-hybrid, gene12183-v1.0-hybrid, gene12215-v1.0-hybrid, gene12225-v1.0-hybrid, gene12285-v1.0-hybrid, gene12327-v1.0-hybrid, gene12345-v1.0-hybrid, gene12420-v1.0-hybrid, gene12477-v1.0-hybrid, gene12492-v1.0-hybrid, gene12514-v1.0-hybrid, gene12537-v1.0-hybrid,
gene12538-v1.0-hybrid, gene12541-v1.0-hybrid, gene12548-v1.0-hybrid, gene12581-v1.0-hybrid, gene12610-v1.0-hybrid, gene12621-v1.0-hybrid, gene12686-v1.0-hybrid, gene12737-v1.0-hybrid, gene12760-v1.0-hybrid, gene12815-v1.0-hybrid, gene12819-v1.0-hybrid, gene12832-v1.0-hybrid, gene12867-v1.0-hybrid, gene12877-v1.0-hybrid, gene12910-v1.0-hybrid, gene12911-v1.0-hybrid, gene12982-v1.0-hybrid, gene13023-v1.0-hybrid, gene13078-v1.0-hybrid, gene13124-v1.0-hybrid, gene13125-v1.0-hybrid, gene13134-v1.0-hybrid, gene13135-v1.0-hybrid, gene13192-v1.0-hybrid, gene13229-v1.0-hybrid,
gene13242-v1.0-hybrid, gene13303-v1.0-hybrid, gene13346-v1.0-hybrid, gene13368-v1.0-hybrid, gene13389-v1.0-hybrid, gene13456-v1.0-hybrid, gene13460-v1.0-hybrid, gene13476-v1.0-hybrid, gene13536-v1.0-hybrid, gene13549-v1.0-hybrid, gene13554-v1.0-hybrid, gene13601-v1.0-hybrid, gene13652-v1.0-hybrid, gene13683-v1.0-hybrid, gene13751-v1.0-hybrid, gene13759-v1.0-hybrid, gene13777-v1.0-hybrid, gene13864-v1.0-hybrid, gene13899-v1.0-hybrid, gene13903-v1.0-hybrid, gene13922-v1.0-hybrid, gene13923-v1.0-hybrid, gene13984-v1.0-hybrid, gene13985-v1.0-hybrid, gene14055-v1.0-hybrid,
gene14065-v1.0-hybrid, gene14066-v1.0-hybrid, gene14116-v1.0-hybrid, gene14140-v1.0-hybrid, gene14230-v1.0-hybrid, gene14299-v1.0-hybrid, gene14342-v1.0-hybrid, gene14394-v1.0-hybrid, gene14404-v1.0-hybrid, gene14426-v1.0-hybrid, gene14535-v1.0-hybrid, gene14546-v1.0-hybrid, gene14557-v1.0-hybrid, gene14604-v1.0-hybrid, gene14613-v1.0-hybrid, gene14820-v1.0-hybrid, gene14961-v1.0-hybrid, gene14973-v1.0-hybrid, gene14981-v1.0-hybrid, gene14986-v1.0-hybrid, gene14997-v1.0-hybrid, gene15031-v1.0-hybrid, gene15110-v1.0-hybrid, gene15119-v1.0-hybrid, gene15120-v1.0-hybrid,
gene15121-v1.0-hybrid, gene15162-v1.0-hybrid, gene15186-v1.0-hybrid, gene15213-v1.0-hybrid, gene15249-v1.0-hybrid, gene15267-v1.0-hybrid, gene15359-v1.0-hybrid, gene15405-v1.0-hybrid, gene15411-v1.0-hybrid, gene15446-v1.0-hybrid, gene15482-v1.0-hybrid, gene15533-v1.0-hybrid, gene15546-v1.0-hybrid, gene15553-v1.0-hybrid, gene15554-v1.0-hybrid, gene15589-v1.0-hybrid, gene15590-v1.0-hybrid, gene15653-v1.0-hybrid, gene15690-v1.0-hybrid, gene15713-v1.0-hybrid, gene15763-v1.0-hybrid, gene15780-v1.0-hybrid, gene15831-v1.0-hybrid, gene15867-v1.0-hybrid, gene15880-v1.0-hybrid,
gene15887-v1.0-hybrid, gene15904-v1.0-hybrid, gene15921-v1.0-hybrid, gene15940-v1.0-hybrid, gene15954-v1.0-hybrid, gene15980-v1.0-hybrid, gene15981-v1.0-hybrid, gene15998-v1.0-hybrid, gene16020-v1.0-hybrid, gene16036-v1.0-hybrid, gene16040-v1.0-hybrid, gene16099-v1.0-hybrid, gene16147-v1.0-hybrid, gene16159-v1.0-hybrid, gene16255-v1.0-hybrid, gene16263-v1.0-hybrid, gene16272-v1.0-hybrid, gene16341-v1.0-hybrid, gene16401-v1.0-hybrid, gene16403-v1.0-hybrid, gene16463-v1.0-hybrid, gene16562-v1.0-hybrid, gene16563-v1.0-hybrid, gene16586-v1.0-hybrid, gene16595-v1.0-hybrid,
gene16612-v1.0-hybrid, gene16628-v1.0-hybrid, gene16699-v1.0-hybrid, gene16700-v1.0-hybrid, gene16727-v1.0-hybrid, gene16737-v1.0-hybrid, gene16738-v1.0-hybrid, gene16758-v1.0-hybrid, gene16822-v1.0-hybrid, gene16853-v1.0-hybrid, gene16906-v1.0-hybrid, gene16914-v1.0-hybrid, gene16984-v1.0-hybrid, gene17051-v1.0-hybrid, gene17078-v1.0-hybrid, gene17105-v1.0-hybrid, gene17189-v1.0-hybrid, gene17232-v1.0-hybrid, gene17252-v1.0-hybrid, gene17298-v1.0-hybrid, gene17299-v1.0-hybrid, gene17351-v1.0-hybrid, gene17364-v1.0-hybrid, gene17374-v1.0-hybrid, gene17514-v1.0-hybrid,
gene17533-v1.0-hybrid, gene17546-v1.0-hybrid, gene17603-v1.0-hybrid, gene17607-v1.0-hybrid, gene17618-v1.0-hybrid, gene17637-v1.0-hybrid, gene17710-v1.0-hybrid, gene17767-v1.0-hybrid, gene17800-v1.0-hybrid, gene17801-v1.0-hybrid, gene17808-v1.0-hybrid, gene17828-v1.0-hybrid, gene17856-v1.0-hybrid, gene17888-v1.0-hybrid, gene17896-v1.0-hybrid, gene17933-v1.0-hybrid, gene17935-v1.0-hybrid, gene17957-v1.0-hybrid, gene17977-v1.0-hybrid, gene17997-v1.0-hybrid, gene17998-v1.0-hybrid, gene18149-v1.0-hybrid, gene18150-v1.0-hybrid, gene18151-v1.0-hybrid, gene18169-v1.0-hybrid,
gene18259-v1.0-hybrid, gene18292-v1.0-hybrid, gene18333-v1.0-hybrid, gene18359-v1.0-hybrid, gene18390-v1.0-hybrid, gene18438-v1.0-hybrid, gene18467-v1.0-hybrid, gene18484-v1.0-hybrid, gene18544-v1.0-hybrid, gene18639-v1.0-hybrid, gene18653-v1.0-hybrid, gene18710-v1.0-hybrid, gene18722-v1.0-hybrid, gene18755-v1.0-hybrid, gene18861-v1.0-hybrid, gene18869-v1.0-hybrid, gene18879-v1.0-hybrid, gene18884-v1.0-hybrid, gene18947-v1.0-hybrid, gene18950-v1.0-hybrid, gene19022-v1.0-hybrid, gene19196-v1.0-hybrid, gene19218-v1.0-hybrid, gene19228-v1.0-hybrid, gene19251-v1.0-hybrid,
gene19274-v1.0-hybrid, gene19317-v1.0-hybrid, gene19416-v1.0-hybrid, gene19448-v1.0-hybrid, gene19493-v1.0-hybrid, gene19503-v1.0-hybrid, gene19530-v1.0-hybrid, gene19610-v1.0-hybrid, gene19627-v1.0-hybrid, gene19656-v1.0-hybrid, gene19662-v1.0-hybrid, gene19824-v1.0-hybrid, gene19845-v1.0-hybrid, gene19974-v1.0-hybrid, gene20058-v1.0-hybrid, gene20079-v1.0-hybrid, gene20141-v1.0-hybrid, gene20160-v1.0-hybrid, gene20220-v1.0-hybrid, gene20223-v1.0-hybrid, gene20336-v1.0-hybrid, gene20364-v1.0-hybrid, gene20422-v1.0-hybrid, gene20438-v1.0-hybrid, gene20471-v1.0-hybrid,
gene20530-v1.0-hybrid, gene20580-v1.0-hybrid, gene20646-v1.0-hybrid, gene20786-v1.0-hybrid, gene20803-v1.0-hybrid, gene20850-v1.0-hybrid, gene20924-v1.0-hybrid, gene20927-v1.0-hybrid, gene20940-v1.0-hybrid, gene20943-v1.0-hybrid, gene20967-v1.0-hybrid, gene21071-v1.0-hybrid, gene21171-v1.0-hybrid, gene21192-v1.0-hybrid, gene21199-v1.0-hybrid, gene21216-v1.0-hybrid, gene21247-v1.0-hybrid, gene21258-v1.0-hybrid, gene21308-v1.0-hybrid, gene21323-v1.0-hybrid, gene21358-v1.0-hybrid, gene21360-v1.0-hybrid, gene21363-v1.0-hybrid, gene21381-v1.0-hybrid, gene21392-v1.0-hybrid,
gene21399-v1.0-hybrid, gene21491-v1.0-hybrid, gene21532-v1.0-hybrid, gene21599-v1.0-hybrid, gene21604-v1.0-hybrid, gene21715-v1.0-hybrid, gene21733-v1.0-hybrid, gene21759-v1.0-hybrid, gene21778-v1.0-hybrid, gene21779-v1.0-hybrid, gene21856-v1.0-hybrid, gene21956-v1.0-hybrid, gene22115-v1.0-hybrid, gene22131-v1.0-hybrid, gene22134-v1.0-hybrid, gene22147-v1.0-hybrid, gene22166-v1.0-hybrid, gene22333-v1.0-hybrid, gene22343-v1.0-hybrid, gene22364-v1.0-hybrid, gene22380-v1.0-hybrid, gene22392-v1.0-hybrid, gene22423-v1.0-hybrid, gene22424-v1.0-hybrid, gene22460-v1.0-hybrid,
gene22563-v1.0-hybrid, gene22577-v1.0-hybrid, gene22578-v1.0-hybrid, gene22602-v1.0-hybrid, gene22610-v1.0-hybrid, gene22630-v1.0-hybrid, gene22631-v1.0-hybrid, gene22703-v1.0-hybrid, gene22744-v1.0-hybrid, gene22780-v1.0-hybrid, gene22816-v1.0-hybrid, gene22881-v1.0-hybrid, gene23023-v1.0-hybrid, gene23042-v1.0-hybrid, gene23055-v1.0-hybrid, gene23088-v1.0-hybrid, gene23089-v1.0-hybrid, gene23119-v1.0-hybrid, gene23142-v1.0-hybrid, gene23172-v1.0-hybrid, gene23219-v1.0-hybrid, gene23323-v1.0-hybrid, gene23324-v1.0-hybrid, gene23348-v1.0-hybrid, gene23362-v1.0-hybrid,
gene23367-v1.0-hybrid, gene23379-v1.0-hybrid, gene23409-v1.0-hybrid, gene23425-v1.0-hybrid, gene23455-v1.0-hybrid, gene23466-v1.0-hybrid, gene23543-v1.0-hybrid, gene23624-v1.0-hybrid, gene23658-v1.0-hybrid, gene23732-v1.0-hybrid, gene23745-v1.0-hybrid, gene23786-v1.0-hybrid, gene23852-v1.0-hybrid, gene23857-v1.0-hybrid, gene23895-v1.0-hybrid, gene23937-v1.0-hybrid, gene23983-v1.0-hybrid, gene23993-v1.0-hybrid, gene24037-v1.0-hybrid, gene24038-v1.0-hybrid, gene24063-v1.0-hybrid, gene24073-v1.0-hybrid, gene24086-v1.0-hybrid, gene24261-v1.0-hybrid, gene24262-v1.0-hybrid,
gene24298-v1.0-hybrid, gene24332-v1.0-hybrid, gene24346-v1.0-hybrid, gene24411-v1.0-hybrid, gene24499-v1.0-hybrid, gene24501-v1.0-hybrid, gene24579-v1.0-hybrid, gene24625-v1.0-hybrid, gene24631-v1.0-hybrid, gene24632-v1.0-hybrid, gene24656-v1.0-hybrid, gene24658-v1.0-hybrid, gene24690-v1.0-hybrid, gene24723-v1.0-hybrid, gene24748-v1.0-hybrid, gene24905-v1.0-hybrid, gene24922-v1.0-hybrid, gene24993-v1.0-hybrid, gene25005-v1.0-hybrid, gene25036-v1.0-hybrid, gene25075-v1.0-hybrid, gene25082-v1.0-hybrid, gene25085-v1.0-hybrid, gene25122-v1.0-hybrid, gene25180-v1.0-hybrid,
gene25233-v1.0-hybrid, gene25239-v1.0-hybrid, gene25246-v1.0-hybrid, gene25249-v1.0-hybrid, gene25278-v1.0-hybrid, gene25287-v1.0-hybrid, gene25298-v1.0-hybrid, gene25318-v1.0-hybrid, gene25324-v1.0-hybrid, gene25405-v1.0-hybrid, gene25444-v1.0-hybrid, gene25475-v1.0-hybrid, gene25556-v1.0-hybrid, gene25557-v1.0-hybrid, gene25657-v1.0-hybrid, gene25703-v1.0-hybrid, gene25749-v1.0-hybrid, gene25802-v1.0-hybrid, gene25917-v1.0-hybrid, gene25918-v1.0-hybrid, gene25921-v1.0-hybrid, gene25933-v1.0-hybrid, gene26064-v1.0-hybrid, gene26125-v1.0-hybrid, gene26168-v1.0-hybrid,
gene26173-v1.0-hybrid, gene26174-v1.0-hybrid, gene26192-v1.0-hybrid, gene26195-v1.0-hybrid, gene26202-v1.0-hybrid, gene26300-v1.0-hybrid, gene26375-v1.0-hybrid, gene26388-v1.0-hybrid, gene26392-v1.0-hybrid, gene26393-v1.0-hybrid, gene26439-v1.0-hybrid, gene26516-v1.0-hybrid, gene26560-v1.0-hybrid, gene26561-v1.0-hybrid, gene26570-v1.0-hybrid, gene26646-v1.0-hybrid, gene26663-v1.0-hybrid, gene26680-v1.0-hybrid, gene26685-v1.0-hybrid, gene26688-v1.0-hybrid, gene26689-v1.0-hybrid, gene26715-v1.0-hybrid, gene26805-v1.0-hybrid, gene26818-v1.0-hybrid, gene26838-v1.0-hybrid,
gene26885-v1.0-hybrid, gene26899-v1.0-hybrid, gene26931-v1.0-hybrid, gene26933-v1.0-hybrid, gene26937-v1.0-hybrid, gene26953-v1.0-hybrid, gene27022-v1.0-hybrid, gene27040-v1.0-hybrid, gene27141-v1.0-hybrid, gene27143-v1.0-hybrid, gene27166-v1.0-hybrid, gene27193-v1.0-hybrid, gene27219-v1.0-hybrid, gene27251-v1.0-hybrid, gene27261-v1.0-hybrid, gene27278-v1.0-hybrid, gene27301-v1.0-hybrid, gene27324-v1.0-hybrid, gene27374-v1.0-hybrid, gene27393-v1.0-hybrid, gene27430-v1.0-hybrid, gene27508-v1.0-hybrid, gene27510-v1.0-hybrid, gene27535-v1.0-hybrid, gene27598-v1.0-hybrid,
gene27599-v1.0-hybrid, gene27640-v1.0-hybrid, gene27652-v1.0-hybrid, gene27676-v1.0-hybrid, gene27708-v1.0-hybrid, gene27784-v1.0-hybrid, gene27785-v1.0-hybrid, gene27810-v1.0-hybrid, gene27841-v1.0-hybrid, gene27943-v1.0-hybrid, gene27967-v1.0-hybrid, gene28055-v1.0-hybrid, gene28111-v1.0-hybrid, gene28146-v1.0-hybrid, gene28157-v1.0-hybrid, gene28170-v1.0-hybrid, gene28235-v1.0-hybrid, gene28267-v1.0-hybrid, gene28309-v1.0-hybrid, gene28342-v1.0-hybrid, gene28383-v1.0-hybrid, gene28397-v1.0-hybrid, gene28398-v1.0-hybrid, gene28451-v1.0-hybrid, gene28470-v1.0-hybrid,
gene28480-v1.0-hybrid, gene28529-v1.0-hybrid, gene28539-v1.0-hybrid, gene28587-v1.0-hybrid, gene28725-v1.0-hybrid, gene28741-v1.0-hybrid, gene28744-v1.0-hybrid, gene28748-v1.0-hybrid, gene28749-v1.0-hybrid, gene28757-v1.0-hybrid, gene28791-v1.0-hybrid, gene28796-v1.0-hybrid, gene28805-v1.0-hybrid, gene28849-v1.0-hybrid, gene28874-v1.0-hybrid, gene28879-v1.0-hybrid, gene28926-v1.0-hybrid, gene28992-v1.0-hybrid, gene29017-v1.0-hybrid, gene29019-v1.0-hybrid, gene29038-v1.0-hybrid, gene29057-v1.0-hybrid, gene29091-v1.0-hybrid, gene29147-v1.0-hybrid, gene29210-v1.0-hybrid,
gene29247-v1.0-hybrid, gene29279-v1.0-hybrid, gene29287-v1.0-hybrid, gene29344-v1.0-hybrid, gene29359-v1.0-hybrid, gene29376-v1.0-hybrid, gene29381-v1.0-hybrid, gene29403-v1.0-hybrid, gene29413-v1.0-hybrid, gene29470-v1.0-hybrid, gene29497-v1.0-hybrid, gene29498-v1.0-hybrid, gene29502-v1.0-hybrid, gene29504-v1.0-hybrid, gene29564-v1.0-hybrid, gene29569-v1.0-hybrid, gene29667-v1.0-hybrid, gene29716-v1.0-hybrid, gene29838-v1.0-hybrid, gene29870-v1.0-hybrid, gene29891-v1.0-hybrid, gene29892-v1.0-hybrid, gene30007-v1.0-hybrid, gene30036-v1.0-hybrid, gene30047-v1.0-hybrid,
gene30055-v1.0-hybrid, gene30074-v1.0-hybrid, gene30181-v1.0-hybrid, gene30189-v1.0-hybrid, gene30226-v1.0-hybrid, gene30361-v1.0-hybrid, gene30438-v1.0-hybrid, gene30455-v1.0-hybrid, gene30478-v1.0-hybrid, gene30479-v1.0-hybrid, gene30492-v1.0-hybrid, gene30505-v1.0-hybrid, gene30531-v1.0-hybrid, gene30561-v1.0-hybrid, gene30563-v1.0-hybrid, gene30586-v1.0-hybrid, gene30676-v1.0-hybrid, gene30679-v1.0-hybrid, gene30730-v1.0-hybrid, gene30760-v1.0-hybrid, gene30859-v1.0-hybrid, gene30865-v1.0-hybrid, gene30896-v1.0-hybrid, gene30923-v1.0-hybrid, gene30964-v1.0-hybrid,
gene30992-v1.0-hybrid, gene31031-v1.0-hybrid, gene31032-v1.0-hybrid, gene31105-v1.0-hybrid, gene31121-v1.0-hybrid, gene31208-v1.0-hybrid, gene31295-v1.0-hybrid, gene31316-v1.0-hybrid, gene31342-v1.0-hybrid, gene31346-v1.0-hybrid, gene31433-v1.0-hybrid, gene31462-v1.0-hybrid, gene31482-v1.0-hybrid, gene31486-v1.0-hybrid, gene31501-v1.0-hybrid, gene31552-v1.0-hybrid, gene31580-v1.0-hybrid, gene31581-v1.0-hybrid, gene31633-v1.0-hybrid, gene31726-v1.0-hybrid, gene31767-v1.0-hybrid, gene31814-v1.0-hybrid, gene31846-v1.0-hybrid, gene31866-v1.0-hybrid, gene31867-v1.0-hybrid,
gene31949-v1.0-hybrid, gene31961-v1.0-hybrid, gene31967-v1.0-hybrid, gene32006-v1.0-hybrid, gene32026-v1.0-hybrid, gene32040-v1.0-hybrid, gene32070-v1.0-hybrid, gene32089-v1.0-hybrid, gene32108-v1.0-hybrid, gene32126-v1.0-hybrid, gene32159-v1.0-hybrid, gene32163-v1.0-hybrid, gene32169-v1.0-hybrid, gene32183-v1.0-hybrid, gene32197-v1.0-hybrid, gene32202-v1.0-hybrid, gene32267-v1.0-hybrid, gene32275-v1.0-hybrid, gene32289-v1.0-hybrid, gene32418-v1.0-hybrid, gene32448-v1.0-hybrid, gene32475-v1.0-hybrid, gene32502-v1.0-hybrid, gene32532-v1.0-hybrid, gene32597-v1.0-hybrid,
gene32599-v1.0-hybrid, gene32622-v1.0-hybrid, gene32633-v1.0-hybrid, gene32649-v1.0-hybrid, gene32697-v1.0-hybrid, gene33413-v1.0-hybrid, gene33819-v1.0-hybrid, gene33960-v1.0-hybrid, gene34070-v1.0-hybrid, gene34079-v1.0-hybrid, gene34084-v1.0-hybrid, gene34096-v1.0-hybrid, gene34152-v1.0-hybrid, gene34154-v1.0-hybrid, gene34348-v1.0-hybrid, gene34383-v1.0-hybrid, gene34395-v1.0-hybrid, gene34438-v1.0-hybrid, gene34450-v1.0-hybrid, gene34462-v1.0-hybrid, gene34480-v1.0-hybrid, gene34515-v1.0-hybrid, gene34574-v1.0-hybrid, gene34674-v1.0-hybrid, gene34689-v1.0-hybrid,
gene34978-v1.0-hybrid, gene35072-v1.0-hybrid, gene35131-v1.0-hybrid, gene35161-v1.0-hybrid

Regulon: gene09733-v1.0-hybrid targets
